Organism: Pseudovibrio denitrificans. Proteins placed by automatic annotation (unreviewed entries).

Sub-pathway: 5-phospho-alpha-D-ribose 1-diphosphate from D-ribose 5-phosphate (route I)
Step 1 of 1: ribose-phosphate diphosphokinase (EC 2.7.6.1). Genes: prs (SAMN05444141_102176, A0A1I6Z9J3)
  D-ribose 5-phosphate + ATP = 5-phospho-alpha-D-ribose 1-diphosphate + AMP + H(+) [RHEA:15609]

Sub-pathway: 5-phospho-alpha-D-ribose 1-diphosphate from D-ribose 5-phosphate (route II)
Step 3 of 3: ribose 1,5-bisphosphate phosphokinase (EC 2.7.4.23). Genes: phnN (SAMN05444141_109234, A0A1I7DNL3)
  alpha-D-ribose 1,5-bisphosphate + ATP = 5-phospho-alpha-D-ribose 1-diphosphate + ADP [RHEA:20109]

Not placed at a step:
Member: phosphopentomutase (EC 5.4.2.7). Genes: deoB (SAMN05444141_106260, A0A1I7CQ77)
  2-deoxy-alpha-D-ribose 1-phosphate = 2-deoxy-D-ribose 5-phosphate [RHEA:27658]
  alpha-D-ribose 1-phosphate = D-ribose 5-phosphate [RHEA:18793]

Pathway: 5-phospho-alpha-D-ribose 1-diphosphate biosynthesis (metabolic intermediate biosynthesis) in Pseudovibrio denitrificans.
